Organism: Trochodendron aralioides
Source: MapMan bin assignment (PLAZA 5.0)

Genes assigned to this bin (16):
TAR628G0839, TAR623G0383, TAR627G0220, TAR369G0911, TAR626G1207, TAR629G3183, TAR374G1070, TAR636G2383, TAR365G1158, TAR627G0328, TAR381G0891, TAR362G1235, TAR622G0466, TAR376G0234, TAR628G0748, TAR633G2673

MapMan bin: Chromatin organisation > chromatin structure > DNA bending > architectural protein (HMG-B)
Identifier: 12.1.3.1
Parent bin: Chromatin organisation > chromatin structure > DNA bending
